Clusters of the STRING functional association network
Organism: Oryza glaberrima
Each line gives the genes, then the name.

I1PB78_ORYGL, I1PV10_ORYGL, I1Q9N4_ORYGL, I1QP88_ORYGL, I1QZ73_ORYGL -> Mixed, incl. Mak16 protein, and Protein of unknown function DUF1350
I1PU75_ORYGL, I1PUP0_ORYGL, EIF6, I1R1D3_ORYGL, I1R4E7_ORYGL -> Translation initiation factor IF6, and Rix1 complex
I1NJJ0_ORYGL, I1P1S1_ORYGL, I1P3I2_ORYGL, I1P418_ORYGL, I1P420_ORYGL, I1P555_ORYGL, I1PE78_ORYGL, I1PH13_ORYGL, I1PPT4_ORYGL, I1PQ29_ORYGL, I1PRT2_ORYGL, I1PSF2_ORYGL, I1PU50_ORYGL, I1Q5X6_ORYGL, I1QB35_ORYGL, I1QCQ7_ORYGL, I1QCV9_ORYGL, I1QCX6_ORYGL, I1QE48_ORYGL, I1QEW6_ORYGL, I1QJK0_ORYGL, I1QQL1_ORYGL, I1QU37_ORYGL, I1QV19_ORYGL -> Mixed, incl. Maturation of SSU-rRNA from tricistronic rRNA transcript (SSU-rRNA, 5.8S rRNA, LSU-rRNA), and Domain of unknown function DUF4217
I1NJJ0_ORYGL, I1P1S1_ORYGL, I1P3I2_ORYGL, I1P418_ORYGL, I1P420_ORYGL, I1PE78_ORYGL, I1PH13_ORYGL, I1PPT4_ORYGL, I1PRT2_ORYGL, I1PSF2_ORYGL, I1PU50_ORYGL, I1QB35_ORYGL, I1QCQ7_ORYGL, I1QCV9_ORYGL, I1QCX6_ORYGL, I1QE48_ORYGL, I1QEW6_ORYGL, I1QQL1_ORYGL, I1QV19_ORYGL -> Mixed, incl. Maturation of SSU-rRNA from tricistronic rRNA transcript (SSU-rRNA, 5.8S rRNA, LSU-rRNA), and Domain of unknown function DUF4217
I1NJJ0_ORYGL, I1P1S1_ORYGL, I1P3I2_ORYGL, I1P420_ORYGL, I1PH13_ORYGL, I1PSF2_ORYGL, I1PU50_ORYGL, I1QB35_ORYGL, I1QCV9_ORYGL, I1QCX6_ORYGL, I1QE48_ORYGL, I1QEW6_ORYGL, I1QQL1_ORYGL, I1QV19_ORYGL -> Mixed, incl. rRNA processing, and NUC153 domain
I1P1S1_ORYGL, I1PH13_ORYGL, I1PSF2_ORYGL, I1QB35_ORYGL, I1QE48_ORYGL -> Mixed, incl. NUC153 domain, and This short domain is found at the C-terminus of many helicase proteins.
I1NJJ0_ORYGL, I1P3I2_ORYGL, I1P420_ORYGL, I1PU50_ORYGL, I1QEW6_ORYGL -> Mixed, incl. Sas10/Utp3/C1D, and rRNA transcription
I1NKW0_ORYGL, I1NNP1_ORYGL, I1NP90_ORYGL, I1NQ56_ORYGL, I1NR89_ORYGL, I1NSJ9_ORYGL, I1NUJ0_ORYGL, I1NWC4_ORYGL, I1NX18_ORYGL, I1NZJ1_ORYGL, I1P3V3_ORYGL, I1P3W7_ORYGL, I1P5N2_ORYGL, I1P7N0_ORYGL, I1P9C4_ORYGL, I1PAH0_ORYGL, I1PAQ6_ORYGL, I1PB10_ORYGL, I1PB75_ORYGL, I1PBA8_ORYGL, I1PBB8_ORYGL, I1PD96_ORYGL, I1PDM6_ORYGL, I1PF72_ORYGL, I1PG12_ORYGL, I1PH35_ORYGL, I1PHA9_ORYGL, I1PMR8_ORYGL, I1PNK8_ORYGL, I1PP94_ORYGL, I1PQJ9_ORYGL, I1PSV3_ORYGL, I1PXC4_ORYGL, I1PZQ0_ORYGL, I1Q421_ORYGL, I1Q8X2_ORYGL, I1Q950_ORYGL, I1QBR4_ORYGL, I1QC10_ORYGL, I1QCX1_ORYGL, I1QF07_ORYGL, I1QH95_ORYGL, I1QKZ4_ORYGL, I1QLG1_ORYGL, I1QSB4_ORYGL, I1QXG0_ORYGL, I1R166_ORYGL, I1R3S9_ORYGL, I1R4F2_ORYGL, I1R5S4_ORYGL, I1R7R3_ORYGL, I1R865_ORYGL -> Small-subunit processome, and Dip2/Utp12 Family
I1NKW0_ORYGL, I1NNP1_ORYGL, I1NQ56_ORYGL, I1NR89_ORYGL, I1NSJ9_ORYGL, I1NUJ0_ORYGL, I1NWC4_ORYGL, I1NZJ1_ORYGL, I1P3V3_ORYGL, I1P3W7_ORYGL, I1P5N2_ORYGL, I1P7N0_ORYGL, I1P9C4_ORYGL, I1PAH0_ORYGL, I1PAQ6_ORYGL, I1PB10_ORYGL, I1PB75_ORYGL, I1PBA8_ORYGL, I1PBB8_ORYGL, I1PD96_ORYGL, I1PDM6_ORYGL, I1PF72_ORYGL, I1PG12_ORYGL, I1PH35_ORYGL, I1PHA9_ORYGL, I1PNK8_ORYGL, I1PP94_ORYGL, I1PQJ9_ORYGL, I1PSV3_ORYGL, I1PZQ0_ORYGL, I1Q421_ORYGL, I1Q8X2_ORYGL, I1Q950_ORYGL, I1QBR4_ORYGL, I1QC10_ORYGL, I1QCX1_ORYGL, I1QF07_ORYGL, I1QH95_ORYGL, I1QSB4_ORYGL, I1QXG0_ORYGL, I1R166_ORYGL, I1R3S9_ORYGL, I1R4F2_ORYGL, I1R5S4_ORYGL, I1R7R3_ORYGL -> Small-subunit processome, and Regulation of transcription by RNA polymerase I
I1NKW0_ORYGL, I1NNP1_ORYGL, I1NQ56_ORYGL, I1NR89_ORYGL, I1NSJ9_ORYGL, I1NUJ0_ORYGL, I1NWC4_ORYGL, I1NZJ1_ORYGL, I1P3V3_ORYGL, I1P3W7_ORYGL, I1P5N2_ORYGL, I1P7N0_ORYGL, I1P9C4_ORYGL, I1PAH0_ORYGL, I1PB10_ORYGL, I1PB75_ORYGL, I1PBA8_ORYGL, I1PBB8_ORYGL, I1PD96_ORYGL, I1PDM6_ORYGL, I1PF72_ORYGL, I1PH35_ORYGL, I1PNK8_ORYGL, I1PP94_ORYGL, I1PQJ9_ORYGL, I1PSV3_ORYGL, I1PZQ0_ORYGL, I1Q421_ORYGL, I1Q8X2_ORYGL, I1Q950_ORYGL, I1QBR4_ORYGL, I1QC10_ORYGL, I1QCX1_ORYGL, I1QSB4_ORYGL, I1QXG0_ORYGL, I1R3S9_ORYGL, I1R4F2_ORYGL, I1R5S4_ORYGL, I1R7R3_ORYGL -> Small-subunit processome, and Regulation of transcription by RNA polymerase I
I1NKW0_ORYGL, I1NNP1_ORYGL, I1NQ56_ORYGL, I1NR89_ORYGL, I1NSJ9_ORYGL, I1NUJ0_ORYGL, I1NWC4_ORYGL, I1NZJ1_ORYGL, I1P3V3_ORYGL, I1P3W7_ORYGL, I1P7N0_ORYGL, I1PAH0_ORYGL, I1PB10_ORYGL, I1PB75_ORYGL, I1PD96_ORYGL, I1PDM6_ORYGL, I1PF72_ORYGL, I1PH35_ORYGL, I1PNK8_ORYGL, I1PP94_ORYGL, I1PQJ9_ORYGL, I1PZQ0_ORYGL, I1Q421_ORYGL, I1Q8X2_ORYGL, I1Q950_ORYGL, I1QBR4_ORYGL, I1QC10_ORYGL, I1QXG0_ORYGL, I1R3S9_ORYGL, I1R4F2_ORYGL, I1R7R3_ORYGL -> Small-subunit processome, and Regulation of transcription by RNA polymerase I
I1NKW0_ORYGL, I1NNP1_ORYGL, I1NR89_ORYGL, I1NSJ9_ORYGL, I1NUJ0_ORYGL, I1NWC4_ORYGL, I1NZJ1_ORYGL, I1P3V3_ORYGL, I1P3W7_ORYGL, I1P7N0_ORYGL, I1PAH0_ORYGL, I1PB10_ORYGL, I1PB75_ORYGL, I1PD96_ORYGL, I1PDM6_ORYGL, I1PF72_ORYGL, I1PNK8_ORYGL, I1PP94_ORYGL, I1PQJ9_ORYGL, I1PZQ0_ORYGL, I1Q8X2_ORYGL, I1Q950_ORYGL, I1QC10_ORYGL, I1R3S9_ORYGL, I1R4F2_ORYGL, I1R7R3_ORYGL -> Small-subunit processome, and Regulation of transcription by RNA polymerase I
I1NKW0_ORYGL, I1NSJ9_ORYGL, I1NUJ0_ORYGL, I1NWC4_ORYGL, I1NZJ1_ORYGL, I1P3V3_ORYGL, I1P7N0_ORYGL, I1PB10_ORYGL, I1PB75_ORYGL, I1PD96_ORYGL, I1PDM6_ORYGL, I1PF72_ORYGL, I1PNK8_ORYGL, I1PP94_ORYGL, I1PQJ9_ORYGL, I1PZQ0_ORYGL, I1Q8X2_ORYGL, I1Q950_ORYGL, I1QC10_ORYGL, I1R4F2_ORYGL, I1R7R3_ORYGL -> Small-subunit processome, and Regulation of transcription by RNA polymerase I
I1PB10_ORYGL, I1PD96_ORYGL, I1PF72_ORYGL, I1PNK8_ORYGL, I1Q8X2_ORYGL, I1QC10_ORYGL, I1R7R3_ORYGL -> Mixed, incl. Regulation of transcription by RNA polymerase I, and Noc complex
I1NKW0_ORYGL, I1NSJ9_ORYGL, I1NUJ0_ORYGL, I1NZJ1_ORYGL, I1PB75_ORYGL, I1PZQ0_ORYGL -> Mixed, incl. Large family of predicted nucleotide-binding domains, and Sas10/Utp3/C1D
I1NNG1_ORYGL, I1PB56_ORYGL, I1PWK8_ORYGL, I1QPK9_ORYGL, I1QY53_ORYGL -> NAF domain, and EF-hand, calcium binding motif
I1NQ56_ORYGL, I1PH35_ORYGL, I1Q421_ORYGL, I1QBR4_ORYGL, I1QXG0_ORYGL -> Mixed, incl. Mpp10 protein, and RNA 3-terminal phosphate cyclase/enolpyruvate transferase, alpha/beta
I1NP90_ORYGL, I1NX18_ORYGL, I1PMR8_ORYGL, I1PXC4_ORYGL, I1R865_ORYGL -> Dip2/Utp12 Family, and Cellular sodium ion homeostasis
I1NQD4_ORYGL, I1NT78_ORYGL, I1NU62_ORYGL, I1P169_ORYGL, I1P433_ORYGL, I1P4D7_ORYGL, I1P5I5_ORYGL, I1P764_ORYGL, I1P7R5_ORYGL, I1PHA3_ORYGL, I1PHI3_ORYGL, I1PN35_ORYGL, I1QB21_ORYGL, I1QF53_ORYGL, I1QH25_ORYGL, I1QMC2_ORYGL, I1QUU8_ORYGL, I1QZK1_ORYGL, I1R5J8_ORYGL, I1R5S7_ORYGL, I1R8F4_ORYGL -> Exosome (RNase complex)
I1NQD4_ORYGL, I1NT78_ORYGL, I1P169_ORYGL, I1P4D7_ORYGL, I1P5I5_ORYGL, I1P7R5_ORYGL, I1PHA3_ORYGL, I1PHI3_ORYGL, I1PN35_ORYGL, I1QB21_ORYGL, I1QH25_ORYGL, I1QMC2_ORYGL, I1QZK1_ORYGL, I1R5J8_ORYGL, I1R5S7_ORYGL, I1R8F4_ORYGL -> Exosome (RNase complex)
I1NQD4_ORYGL, I1P169_ORYGL, I1P5I5_ORYGL, I1PHI3_ORYGL, I1PN35_ORYGL, I1QH25_ORYGL, I1QMC2_ORYGL, I1QZK1_ORYGL, I1R5J8_ORYGL, I1R5S7_ORYGL, I1R8F4_ORYGL -> U4 snRNA 3-end processing, and rRNA-processing arch domain
I1P169_ORYGL, I1P5I5_ORYGL, I1PHI3_ORYGL, I1PN35_ORYGL, I1QZK1_ORYGL, I1R5S7_ORYGL -> U1 snRNA 3-end processing, and KH domain
I1NU62_ORYGL, I1P433_ORYGL, I1P764_ORYGL, I1QF53_ORYGL, I1QUU8_ORYGL -> Nuclear exosome (RNase complex)
I1NSB5_ORYGL, I1NU43_ORYGL, I1NVD1_ORYGL, I1NWJ3_ORYGL, I1P5A2_ORYGL, I1P6V1_ORYGL, I1Q890_ORYGL, I1QEW0_ORYGL, I1QN80_ORYGL, I1QT15_ORYGL, I1QZH6_ORYGL -> Mixed, incl. Preribosome, small subunit precursor, and RIO kinase
I1NU43_ORYGL, I1NWJ3_ORYGL, I1QEW0_ORYGL, I1QN80_ORYGL, I1QZH6_ORYGL -> Preribosome, small subunit precursor
I1P6R2_ORYGL, I1PHI0_ORYGL, I1QK07_ORYGL, I1QP06_ORYGL, I1QUD4_ORYGL -> Mixed, incl. Protein Hgh1, and U1-like zinc finger
I1NUI6_ORYGL, I1P293_ORYGL, I1P3V2_ORYGL, I1PX17_ORYGL, I1Q1H5_ORYGL, I1QEU6_ORYGL, I1QEU9_ORYGL, I1R0V1_ORYGL, I1R162_ORYGL, I1R7T9_ORYGL -> Box H/ACA RNP complex, and Gar1/Naf1 RNA binding region
I1P3V2_ORYGL, I1QEU6_ORYGL, I1QEU9_ORYGL, I1R0V1_ORYGL, I1R162_ORYGL -> Box H/ACA RNP complex, and Nucleolar protein 58/56, N-terminal
I1NKP0_ORYGL, I1NNX3_ORYGL, I1NUJ1_ORYGL, I1PZG3_ORYGL, I1QKQ2_ORYGL -> Domain with 2 conserved Trp (W) residues, and Peptidyl-arginine N-methylation
I1NL29_ORYGL, I1NNT9_ORYGL, I1NVM6_ORYGL, I1P1A4_ORYGL, I1P2Z2_ORYGL, I1P3T3_ORYGL, I1PFF7_ORYGL, I1PFF8_ORYGL, I1PG69_ORYGL, I1PIK1_ORYGL, I1PIP2_ORYGL, I1PIQ6_ORYGL, I1PJM0_ORYGL, I1PJT9_ORYGL, I1PK45_ORYGL, I1PNA7_ORYGL, I1PRR4_ORYGL, I1Q118_ORYGL, I1Q4D2_ORYGL, I1QES6_ORYGL, I1QTQ2_ORYGL -> Mixed, incl. tRNA (guanine) methyltransferase activity, and DUS-like, FMN-binding domain
I1NL29_ORYGL, I1NNT9_ORYGL, I1P1A4_ORYGL, I1P2Z2_ORYGL, I1P3T3_ORYGL, I1PFF7_ORYGL, I1PFF8_ORYGL, I1PG69_ORYGL, I1PIK1_ORYGL, I1PIP2_ORYGL, I1PIQ6_ORYGL, I1PJT9_ORYGL, I1PK45_ORYGL, I1PRR4_ORYGL, I1Q118_ORYGL, I1QTQ2_ORYGL -> tRNA (guanine) methyltransferase activity, and tRNA (Uracil-5-)-methyltransferase
I1NNT9_ORYGL, I1P2Z2_ORYGL, I1P3T3_ORYGL, I1PFF7_ORYGL, I1PFF8_ORYGL, I1PIK1_ORYGL, I1PIP2_ORYGL, I1PIQ6_ORYGL, I1PK45_ORYGL, I1PRR4_ORYGL, I1Q118_ORYGL -> Mixed, incl. tRNA methyltransferase complex, and tRNA (guanine-N7-)-methyltransferase activity
I1PFF8_ORYGL, I1PIK1_ORYGL, I1PIP2_ORYGL, I1PIQ6_ORYGL, I1PK45_ORYGL, I1Q118_ORYGL -> tRNA methyltransferase complex, and tRNA (Uracil-5-)-methyltransferase
I1PIF4_ORYGL, I1Q467_ORYGL, I1Q5H0_ORYGL, I1QB00_ORYGL, I1QR29_ORYGL, I1QY58_ORYGL -> Mitochondrial transcription initiation, and High mobility group protein HMGB, plant
I1P4R9_ORYGL, I1P583_ORYGL, I1PPD5_ORYGL, I1PPS6_ORYGL, I1QA90_ORYGL, I1QB03_ORYGL, I1QBY1_ORYGL -> Zinc chaperone CobW-like, C-terminal, and Peptidase M24A, methionine aminopeptidase, subfamily 1
I1NJT1_ORYGL, I1NKX7_ORYGL, I1NND6_ORYGL, I1NNG6_ORYGL, I1NP18_ORYGL, I1NPP2_ORYGL, I1NRJ9_ORYGL, I1NST4_ORYGL, I1NTP3_ORYGL, I1NX52_ORYGL, I1NXF1_ORYGL, I1NXY0_ORYGL, I1NXY1_ORYGL, I1NZG9_ORYGL, I1P2C6_ORYGL, I1P4T9_ORYGL, I1P6I6_ORYGL, I1P6S8_ORYGL, I1P8J7_ORYGL, I1P9X2_ORYGL, I1PB27_ORYGL, I1PD37_ORYGL, I1PEJ9_ORYGL, I1PK08_ORYGL, I1PKT8_ORYGL, I1PSQ9_ORYGL, I1PT00_ORYGL, I1PXV1_ORYGL, I1PY28_ORYGL, I1PY34_ORYGL, I1PY38_ORYGL, I1PYE3_ORYGL, I1PYQ5_ORYGL, I1Q049_ORYGL, I1Q162_ORYGL, I1Q2K8_ORYGL, I1Q427_ORYGL, I1Q5X9_ORYGL, I1Q5Y4_ORYGL, I1Q8A1_ORYGL, I1Q8B2_ORYGL, I1Q9R7_ORYGL, I1QFN5_ORYGL, I1QGA7_ORYGL, I1QGT9_ORYGL, I1QHN2_ORYGL, I1QLF6_ORYGL, I1QNJ1_ORYGL, I1QP12_ORYGL, I1QSZ9_ORYGL, I1QTV2_ORYGL, I1QU94_ORYGL, I1QU99_ORYGL, I1QZW7_ORYGL, I1R356_ORYGL, I1R357_ORYGL, I1R6V3_ORYGL, I1R6Z1_ORYGL, I1R751_ORYGL, I1R8Q3_ORYGL -> tRNA aminoacylation for protein translation, and CTP synthase activity
I1NJT1_ORYGL, I1NKX7_ORYGL, I1NND6_ORYGL, I1NP18_ORYGL, I1NRJ9_ORYGL, I1NST4_ORYGL, I1NTP3_ORYGL, I1NX52_ORYGL, I1NXY0_ORYGL, I1NXY1_ORYGL, I1P2C6_ORYGL, I1P4T9_ORYGL, I1P6I6_ORYGL, I1P6S8_ORYGL, I1P8J7_ORYGL, I1PB27_ORYGL, I1PD37_ORYGL, I1PEJ9_ORYGL, I1PK08_ORYGL, I1PKT8_ORYGL, I1PSQ9_ORYGL, I1PT00_ORYGL, I1PXV1_ORYGL, I1PYQ5_ORYGL, I1Q049_ORYGL, I1Q2K8_ORYGL, I1Q427_ORYGL, I1Q8A1_ORYGL, I1Q8B2_ORYGL, I1Q9R7_ORYGL, I1QFN5_ORYGL, I1QGA7_ORYGL, I1QHN2_ORYGL, I1QLF6_ORYGL, I1QNJ1_ORYGL, I1QP12_ORYGL, I1QTV2_ORYGL, I1QU94_ORYGL, I1QU99_ORYGL, I1R356_ORYGL, I1R357_ORYGL, I1R6V3_ORYGL, I1R6Z1_ORYGL, I1R8Q3_ORYGL -> Cytosolic tRNA aminoacylation, and Anticodon-binding domain of tRNA ligase
I1NJT1_ORYGL, I1NKX7_ORYGL, I1NND6_ORYGL, I1NP18_ORYGL, I1NST4_ORYGL, I1NX52_ORYGL, I1NXY0_ORYGL, I1NXY1_ORYGL, I1P2C6_ORYGL, I1P4T9_ORYGL, I1P6I6_ORYGL, I1P6S8_ORYGL, I1P8J7_ORYGL, I1PB27_ORYGL, I1PD37_ORYGL, I1PEJ9_ORYGL, I1PK08_ORYGL, I1PKT8_ORYGL, I1PSQ9_ORYGL, I1PT00_ORYGL, I1PXV1_ORYGL, I1PYQ5_ORYGL, I1Q049_ORYGL, I1Q2K8_ORYGL, I1Q427_ORYGL, I1Q8A1_ORYGL, I1Q8B2_ORYGL, I1QFN5_ORYGL, I1QLF6_ORYGL, I1QNJ1_ORYGL, I1QP12_ORYGL, I1QTV2_ORYGL, I1QU94_ORYGL, I1QU99_ORYGL, I1R357_ORYGL, I1R6V3_ORYGL, I1R6Z1_ORYGL, I1R8Q3_ORYGL -> Cytosolic tRNA aminoacylation, and Anticodon-binding domain of tRNA ligase
I1NJT1_ORYGL, I1NKX7_ORYGL, I1NST4_ORYGL, I1NX52_ORYGL, I1NXY0_ORYGL, I1NXY1_ORYGL, I1P2C6_ORYGL, I1P4T9_ORYGL, I1P6I6_ORYGL, I1P6S8_ORYGL, I1PD37_ORYGL, I1PEJ9_ORYGL, I1PK08_ORYGL, I1PKT8_ORYGL, I1PSQ9_ORYGL, I1PT00_ORYGL, I1PYQ5_ORYGL, I1Q049_ORYGL, I1Q2K8_ORYGL, I1Q427_ORYGL, I1Q8A1_ORYGL, I1Q8B2_ORYGL, I1QLF6_ORYGL, I1QNJ1_ORYGL, I1QP12_ORYGL, I1QTV2_ORYGL, I1QU94_ORYGL, I1R8Q3_ORYGL -> Selenoamino acid metabolism, and tRNA synthetases class I (M)
I1NJT1_ORYGL, I1NKX7_ORYGL, I1NST4_ORYGL, I1NX52_ORYGL, I1NXY0_ORYGL, I1NXY1_ORYGL, I1P2C6_ORYGL, I1P4T9_ORYGL, I1P6I6_ORYGL, I1PD37_ORYGL, I1PK08_ORYGL, I1PSQ9_ORYGL, I1PT00_ORYGL, I1Q049_ORYGL, I1Q2K8_ORYGL, I1Q427_ORYGL, I1Q8B2_ORYGL, I1QNJ1_ORYGL, I1QP12_ORYGL, I1QTV2_ORYGL, I1QU94_ORYGL, I1R8Q3_ORYGL -> Selenoamino acid metabolism, and tRNA-binding domain
